Pathway: Vitamin digestion and absorption - Prunus dulcis (almond)
KEGG pathway pdul04977
Organism: Prunus dulcis (almond) (Eukaryotes > Plants > Eudicots > Rose family)
The steps and any description are KEGG's general ones. This genome's genes are matched to them by orthology.
Only part of this genome's gene assignments is listed here.
Class: Organismal Systems > Digestive system

Genes
  117630879: LMBR1 domain-containing protein 1 [K14617]
